5-phospho-alpha-D-ribose 1-diphosphate biosynthesis in Saprospira grandis str. Lewin

Class: Metabolic intermediate biosynthesis. Proteins placed by automatic annotation (unreviewed entries).

Sub-pathway: 5-phospho-alpha-D-ribose 1-diphosphate from D-ribose 5-phosphate (route I)
Step 1 of 1: ribose-phosphate diphosphokinase (EC 2.7.6.1). Genes: prsA (SGRA_1543, H6L9A6)
  D-ribose 5-phosphate + ATP = 5-phospho-alpha-D-ribose 1-diphosphate + AMP + H(+) [RHEA:15609]
